Organism: Nicotiana sylvestris
Source: PlantRegMap

Genes with the motif in their promoter (277):
LOC104243566, LOC104211578, LOC104228133, LOC104242221, LOC104247362, LOC104216996, LOC104243473, LOC104240778, LOC104223794, LOC104242492, LOC104243292, LOC104215421, LOC104215580, LOC104248952, LOC104219424, LOC104239506, LOC104226453, LOC104221687, LOC104242950, LOC104215739, LOC104240062, LOC104236019, LOC104243649, LOC104234122, LOC104228690,
LOC104249687, LOC104230009, LOC104243883, LOC104218009, LOC104213997, LOC104215517, LOC104218943, LOC104232192, LOC104249604, LOC104215365, LOC104230787, LOC104232899, LOC104238160, LOC104213879, LOC104232471, LOC104215039, LOC104242269, LOC104231486, LOC104218946, LOC104210360, LOC104218725, LOC104231836, LOC104234459, LOC104242233, LOC104239186,
LOC104218483, LOC104224012, LOC104218316, LOC104236175, LOC104239039, LOC104210539, LOC104250187, LOC104222557, LOC104223506, LOC104226457, LOC104226108, LOC104239078, LOC104212740, LOC104230398, LOC104222774, LOC104238539, LOC104219511, LOC104215429, LOC104242759, LOC104216742, LOC104233325, LOC104221280, LOC104234987, LOC104247102, LOC104221371,
LOC104221568, LOC104249258, LOC104240316, LOC104213401, LOC104226447, LOC104247724, LOC104221215, LOC104216564, LOC104235990, LOC104212589, LOC104228744, LOC104217493, LOC104231762, LOC104210976, LOC104243178, LOC104236717, LOC104245041, LOC104210954, LOC104214097, LOC104213380, LOC104235996, LOC104240372, LOC104239671, LOC104244611, LOC104247628,
LOC104221695, LOC104250188, LOC104215051, LOC104214982, LOC104215728, LOC104209986, LOC104240459, LOC104234114, LOC104236635, LOC104244946, LOC104235063, LOC104214787, LOC104243438, LOC104231257, LOC104234199, LOC104213445, LOC104236666, LOC104225811, LOC104245921, LOC104245487, LOC104230561, LOC104221509, LOC104239705, LOC104210226, LOC104215989,
LOC104244219, LOC104245592, LOC104243377, LOC104249360, LOC104213582, LOC104211665, LOC104213116, LOC104225575, LOC104245183, LOC104242669, LOC104217712, LOC104239529, LOC104225786, LOC104241023, LOC104227326, LOC104218950, LOC104243455, LOC104227639, LOC104242121, LOC104224325, LOC104226847, LOC104240154, LOC104221349, LOC104224455, LOC104234608,
LOC104224304, LOC104243136, LOC104220641, LOC104249670, LOC104213609, LOC104237446, LOC104241797, LOC104225532, LOC104233695, LOC104210239, LOC104228625, LOC104229665, LOC104248385, LOC104211253, LOC104246492, LOC104247313, LOC104237276, LOC104234124, LOC104248691, LOC104233213, LOC104239518, LOC104235855, LOC104226578, LOC104248006, LOC104240432,
LOC104241044, LOC104230404, LOC104228045, LOC104238761, LOC104220992, LOC104224160, LOC104229747, LOC104232152, LOC104226172, LOC104241711, LOC104250017, LOC104237942, LOC104211708, LOC104241915, LOC104242375, TRNAY-GUA, LOC104232724, LOC104224485, LOC104227254, LOC104223009, LOC104227982, LOC104227586, LOC104210960, LOC104220893, LOC104249426,
LOC104235244, LOC104211794, LOC104246191, LOC104228288, LOC104219366, LOC104232707, LOC104237028, LOC104245613, LOC104235634, LOC104221469, LOC104230924, LOC104237553, LOC104213485, LOC104221964, LOC104228469, LOC104228971, LOC104223986, LOC104241680, LOC104240053, LOC104236650, LOC104210527, LOC104223988, LOC104222260, LOC104228591, LOC104212906,
LOC104226250, LOC104244585, LOC104246096, LOC104221028, LOC104246961, LOC104234985, LOC104246504, LOC104242059, LOC104247697, TRNAD-GUC, LOC104238144, LOC104224046, LOC104241179, LOC104211650, LOC104221595, LOC104248009, LOC104228361, LOC104245518, LOC104234846, LOC104239780, LOC104231729, LOC104210689, LOC104227855, LOC104245644, LOC104238443,
LOC104210722, LOC104245306, LOC104213902, LOC104210468, LOC104235386, LOC104215207, LOC104248778, LOC104213477, LOC104248272, LOC104241128, LOC104229632, LOC104246567, LOC104219735, LOC104245351, LOC104247320, LOC104210719, LOC104214028, LOC104246932, LOC104211767, LOC104224142, LOC104240225, LOC104219053, LOC104243327, LOC104228935, TRNAT-AGU,
LOC104237267, LOC104222300

Regulon: LOC104211442 targets
